Folate biosynthesis in Elizabethkingia anophelis NUHP1

Genome GCF_000495935.2 (Bacteroidota); 8 of 9 orthologous groups present.

- FolE, GTP cyclohydrolase I (COG0302; EC 3.5.4.16): BD94_RS01680 (WP_009085609.1, 221 aa)
  GTP + H2O = 7,8-dihydroneopterin 3'-triphosphate + formate + H(+)
- NIF3, GTP cyclohydrolase II (COG0327; EC 3.5.4.16): BD94_RS12310 (WP_024565566.1, 365 aa)
  GTP + H2O = 7,8-dihydroneopterin 3'-triphosphate + formate + H(+)
- PhoA, Alkaline phosphatase (COG1785; EC 3.1.3.1): BD94_RS08755 (WP_024564531.1, 467 aa), BD94_RS12350 (WP_024565560.1, 609 aa)
  a phosphate monoester + H2O = an alcohol + phosphate
- FolB, Dihydroneopterin aldolase (COG1539; EC 4.1.2.25): BD94_RS01895 (WP_021348407.1, 119 aa)
  7,8-dihydroneopterin = 6-hydroxymethyl-7,8-dihydropterin + glycolaldehyde
- FolK, 7,8-dihydro-6-hydroxymethylpterin-pyrophosphokinase (COG0801; EC 2.7.6.3): BD94_RS02060 (WP_024564719.1, 144 aa)
  6-hydroxymethyl-7,8-dihydropterin + ATP = (7,8-dihydropterin-6-yl)methyl diphosphate + AMP + H(+)
- FolP, Dihydropteroate synthase (COG0294; EC 2.5.1.15): BD94_RS05860 (WP_051354314.1, 286 aa)
  (7,8-dihydropterin-6-yl)methyl diphosphate + 4-aminobenzoate = 7,8-dihydropteroate + diphosphate
- FolC, Folylpolyglutamate synthase/Dihydrofolate synthase (COG0285; EC 6.3.2.12;EC 6.3.2.17): BD94_RS00490 (WP_024563796.1, 414 aa)
  7,8-dihydropteroate + L-glutamate + ATP = 7,8-dihydrofolate + ADP + phosphate + H(+); (6S)-5,6,7,8-tetrahydrofolyl-(gamma-L-Glu)(n) + L-glutamate + ATP = (6S)-5,6,7,8-tetrahydrofolyl-(gamma-L-Glu)(n+1) + ADP + phosphate + H(+)
- FolA, Dihydrofolate reductase (COG0262; EC 1.5.1.3): BD94_RS03875 (WP_024564865.1, 188 aa), BD94_RS04500 (WP_024566065.1, 189 aa), BD94_RS14560 (WP_024565740.1, 180 aa), BD94_RS16690 (WP_024566013.1, 174 aa)
  (6S)-5,6,7,8-tetrahydrofolate + NADP(+) = 7,8-dihydrofolate + NADPH + H(+)
Not found in this genome: FolE2 (COG1469)
